One subsystem of Path2Models BMID000000142276, a genome-scale metabolic model of Dictyostelium purpureum: 26 reactions and 18 genes.
The model assigns no subsystems; reactions are grouped by the KEGG pathway of their KEGG reaction, so a group may be only a fragment of its pathway. Arrows are two-way because the pipeline did not curate directions.

1. (S)-Hydroxydecanoyl-CoA hydro-lyase, EC 4.2.1.17, 4.2.1.74
   H2O + trans-dec-2-enoyl-CoA ⇌ (S)-3-hydroxydecanoyl-CoA  (intracellular)
   Genes: DICPUDRAFT_54444

2. (S)-Hydroxyhexanoyl-CoA hydro-lyase, EC 4.2.1.-, 4.2.1.17, 4.2.1.74
   H2O + trans-hex-2-enoyl-CoA ⇌ (S)-3-hydroxyhexanoyl-CoA  (intracellular)
   Genes: DICPUDRAFT_54444

3. Hexanoyl-CoA:(acceptor) 2,3-oxidoreductase, EC 1.3.3.6, 1.3.8.1, 1.3.8.7, 1.3.8.8, 1.3.99.-, 1.3.99.13, 1.3.99.2, 1.3.99.3
   H(+) + FADH2 + trans-hex-2-enoyl-CoA ⇌ H(+) + hexanoyl-CoA + FAD  (intracellular)
   Genes: DICPUDRAFT_44750 or DICPUDRAFT_158324 or DICPUDRAFT_158763 or DICPUDRAFT_33780 or DICPUDRAFT_97730 or DICPUDRAFT_50320

4. Hexanoyl-CoA:acetyl-CoA C-acyltransferase, EC 2.3.1.155, 2.3.1.16, 2.3.1.9
   CoA + 3-oxooctanoyl-CoA ⇌ acetyl-CoA(4-) + hexanoyl-CoA  (intracellular)
   Genes: DICPUDRAFT_93449

5. butanoyl-CoA:acetyl-CoA C-butanoyltransferase, EC 2.3.1.155, 2.3.1.16, 2.3.1.9
   CoA + 3-oxohexanoyl-CoA ⇌ acetyl-CoA(4-) + butanoyl-CoA  (intracellular)
   Genes: DICPUDRAFT_41631 or DICPUDRAFT_93449

6. Octanoyl-CoA:acetyl-CoA C-acyltransferase, EC 2.3.1.155, 2.3.1.16, 2.3.1.9
   CoA + 3-oxodecanoyl-CoA ⇌ acetyl-CoA(4-) + octanoyl-CoA(4-)  (intracellular)
   Genes: DICPUDRAFT_93449

7. Decanoyl-CoA:acetyl-CoA C-acyltransferase, EC 2.3.1.155, 2.3.1.16, 2.3.1.9
   CoA + 3-oxolauroyl-CoA ⇌ acetyl-CoA(4-) + decanoyl-CoA  (intracellular)
   Genes: DICPUDRAFT_93449

8. Lauroyl-CoA:acetyl-CoA C-acyltransferase, EC 2.3.1.155, 2.3.1.16, 2.3.1.9
   CoA + 3-oxotetradecanoyl-CoA ⇌ acetyl-CoA(4-) + lauroyl-CoA(4-)  (intracellular)
   Genes: DICPUDRAFT_93449

9. myristoyl-CoA:acetylCoA C-myristoyltransferase, EC 2.3.1.155, 2.3.1.16, 2.3.1.9
   CoA + 3-oxopalmitoyl-CoA(4-) ⇌ acetyl-CoA(4-) + myristoyl-CoA(4-)  (intracellular)
   Genes: DICPUDRAFT_93449

10. Acetyl-CoA:acetyl-CoA C-acetyltransferase, EC 2.3.1.16, 2.3.1.9
   CoA + acetoacetyl-CoA(4-) ⇌ 2 acetyl-CoA(4-)  (intracellular)
   Genes: DICPUDRAFT_41631

11. Tetradecanoyl-CoA:(acceptor) 2,3-oxidoreductase, EC 1.3.3.6, 1.3.8.7, 1.3.8.8, 1.3.8.9, 1.3.99.-, 1.3.99.13, 1.3.99.3
   H(+) + myristoyl-CoA(4-) + FAD ⇌ H(+) + FADH2 + trans-tetradec-2-enoyl-CoA  (intracellular)
   Genes: DICPUDRAFT_158324 or DICPUDRAFT_158763 or DICPUDRAFT_33780 or DICPUDRAFT_97730 or DICPUDRAFT_50320

12. (S)-3-Hydroxytetradecanoyl-CoA hydro-lyase, EC 4.2.1.17, 4.2.1.74
   H2O + trans-tetradec-2-enoyl-CoA ⇌ (S)-3-hydroxytetradecanoyl-CoA  (intracellular)
   Genes: DICPUDRAFT_54444

13. Lauroyl-CoA:(acceptor) 2,3-oxidoreductase, EC 1.3.3.6, 1.3.8.7, 1.3.8.8, 1.3.99.-, 1.3.99.13, 1.3.99.3
   H(+) + lauroyl-CoA(4-) + FAD ⇌ H(+) + FADH2 + trans-dodec-2-enoyl-CoA(4-)  (intracellular)
   Genes: DICPUDRAFT_158324 or DICPUDRAFT_158763 or DICPUDRAFT_33780 or DICPUDRAFT_97730 or DICPUDRAFT_50320

14. (S)-3-Hydroxydodecanoyl-CoA hydro-lyase, EC 4.2.1.17, 4.2.1.74
   H2O + trans-dodec-2-enoyl-CoA(4-) ⇌ (S)-3-hydroxylauroyl-CoA  (intracellular)
   Genes: DICPUDRAFT_54444

15. Decanoyl-CoA:(acceptor) 2,3-oxidoreductase, EC 1.3.3.6, 1.3.8.7, 1.3.8.8, 1.3.99.-, 1.3.99.13, 1.3.99.3
   H(+) + FADH2 + trans-dec-2-enoyl-CoA ⇌ H(+) + decanoyl-CoA + FAD  (intracellular)
   Genes: DICPUDRAFT_158324 or DICPUDRAFT_158763 or DICPUDRAFT_33780 or DICPUDRAFT_97730 or DICPUDRAFT_50320

16. Octanoyl-CoA:oxygen 2-oxidoreductase, EC 1.3.3.6, 1.3.8.7, 1.3.8.8, 1.3.99.-, 1.3.99.13, 1.3.99.3
   H(+) + octanoyl-CoA(4-) + FAD ⇌ H(+) + FADH2 + trans-oct-2-enoyl-CoA  (intracellular)
   Genes: DICPUDRAFT_158324 or DICPUDRAFT_158763 or DICPUDRAFT_33780 or DICPUDRAFT_97730 or DICPUDRAFT_50320

17. (S)-Hydroxyoctanoyl-CoA hydro-lyase, EC 4.2.1.17, 4.2.1.74
   H2O + trans-oct-2-enoyl-CoA ⇌ (S)-3-hydroxyoctanoyl-CoA  (intracellular)
   Genes: DICPUDRAFT_54444

18. Butanoyl-CoA:oxygen 2-oxidoreductase, EC 1.3.3.6, 1.3.8.1, 1.3.8.7, 1.3.99.-, 1.3.99.2, 1.3.99.3
   H(+) + crotonoyl-CoA(4-) + FADH2 ⇌ H(+) + butanoyl-CoA + FAD  (intracellular)
   Genes: DICPUDRAFT_44750 or DICPUDRAFT_158324 or DICPUDRAFT_158763 or DICPUDRAFT_33780 or DICPUDRAFT_97730

19. (S)-3-Hydroxybutanoyl-CoA hydro-lyase, EC 4.2.1.-, 4.2.1.116, 4.2.1.17, 4.2.1.55
   H2O + crotonoyl-CoA(4-) ⇌ (S)-3-hydroxybutanoyl-CoA(4-)  (intracellular)
   Genes: DICPUDRAFT_54444

20. (S)-3-Hydroxybutanoyl-CoA:NAD+ oxidoreductase, EC 1.1.1.157, 1.1.1.211, 1.1.1.35
   H(+) + NADH(2-) + acetoacetyl-CoA(4-) ⇌ (S)-3-hydroxybutanoyl-CoA(4-) + NAD(+)  (intracellular)
   Genes: DICPUDRAFT_81401

21. primary_alcohol:NAD+ oxidoreductase, EC 1.1.1.1, 1.1.1.71
   H(+) + NADH(2-) + aldehyde ⇌ NAD(+) + a primary alcohol  (intracellular)
   Genes: DICPUDRAFT_48169

22. Aldehyde:NAD+ oxidoreductase, EC 1.2.1.3, 1.2.1.5
   H2O + aldehyde + NAD(+) ⇌ 2 H(+) + NADH(2-) + fatty acid anion  (intracellular)
   Genes: DICPUDRAFT_151785

23. Glutaryl-CoA:(acceptor) 2,3-oxidoreductase (decarboxylating), EC 1.3.8.6, 1.3.99.7
   H(+) + CO(2) + crotonoyl-CoA(4-) + FADH2 ⇌ 2 H(+) + glutaryl-CoA(5-) + FAD  (intracellular)
   Genes: DICPUDRAFT_97570

24. Palmitate:CoA ligase (AMP-forming), EC 6.2.1.12, 6.2.1.3
   diphosphate(3-) + AMP + palmitoyl-CoA ⇌ palmitate + CoA + ATP  (intracellular)
   Genes: DICPUDRAFT_46346 or DICPUDRAFT_47629 or DICPUDRAFT_154535 or DICPUDRAFT_157031 or DICPUDRAFT_157425

25. Palmitoyl-CoA:oxygen 2-oxidoreductase, EC 1.3.3.6, 1.3.8.7, 1.3.8.8, 1.3.8.9, 1.3.99.-, 1.3.99.13, 1.3.99.3
   H(+) + palmitoyl-CoA + FAD ⇌ H(+) + FADH2 + (E)-hexadec-2-enoyl-CoA  (intracellular)
   Genes: DICPUDRAFT_158324 or DICPUDRAFT_158763 or DICPUDRAFT_33780 or DICPUDRAFT_97730 or DICPUDRAFT_50320

26. (S)-3-Hydroxyhexadecanoyl-CoA hydro-lyase, EC 4.2.1.17, 4.2.1.74
   H2O + (E)-hexadec-2-enoyl-CoA ⇌ (S)-3-hydroxypalmitoyl-CoA  (intracellular)
   Genes: DICPUDRAFT_54444

Subsystem: Fatty acid degradation